A KEGG organism pathway
Organism: Vreelandella sp. SM1641 (Prokaryotes > Bacteria > other Gammaproteobacteria > Vreelandella)
Projected from a reference pathway through KEGG orthologs, so not all of it need apply to this organism.

Reactions:
Acrylic acid => Propenoyl-CoA. Acetyl-CoA + Acrylic acid <=> Acetate + Propenoyl-CoA (R05509, EC 2.8.3.12). Catalysed by glutaconate CoA-transferase, subunit A: V8F66_21295; glutaconate CoA-transferase, subunit B: V8F66_21290.
Lactoyl-CoA => (S)-Lactate. Lactoyl-CoA + Acetate <=> (S)-Lactate + Acetyl-CoA (R05508, EC 2.8.3.1). Catalysed by propionate CoA-transferase: V8F66_21185.
Acrylamide => Acrylic acid. Acrylic acid + Ammonia <=> Acrylamide + H2O (R05551, EC 3.5.1.4). Catalysed by amidase: V8F66_20200, V8F66_20960.
2-Phenylacetamide => Phenylacetic acid. 2-Phenylacetamide + H2O <=> Phenylacetic acid + Ammonia (R02540, EC 3.5.1.4). Catalysed by amidase: V8F66_20200, V8F66_20960.

The pathway described above: Styrene degradation - Vreelandella sp. SM1641
KEGG pathway vrs00643
Class: Metabolism > Xenobiotics biodegradation and metabolism
